3',5'-cyclic AMP degradation in Drosophila albomicans

Class: Purine metabolism. Proteins placed by automatic annotation (unreviewed entries).

Other members. Genes: LOC117567317 (A0A6P8WHE8)
